Pathway: Protein export - Parabacteroides absconsus
KEGG pathway pabc03060
Organism: Parabacteroides absconsus (Prokaryotes > Bacteria > Bacteroidota > Parabacteroides)
Derived from the reference map by orthology, which does not show that the pathway is active here.
Only part of this genome's gene assignments is listed here.
Class: Genetic Information Processing > Folding, sorting and degradation

Genes
- secA (NEE14_015715): preprotein translocase subunit SecA [K03070; EC 7.4.2.8]
- secE (NEE14_008295): preprotein translocase subunit SecE [K03073]
- secG (NEE14_007005): preprotein translocase subunit SecG [K03075]
- secY (NEE14_014430): preprotein translocase subunit SecY [K03076]
- lepB (NEE14_002790): signal peptidase I [K03100; EC 3.4.21.89]
- lepB (NEE14_012810): signal peptidase I [K03100; EC 3.4.21.89]
- lepB (NEE14_012815): signal peptidase I [K03100; EC 3.4.21.89]
- ffh (NEE14_005455): signal recognition particle subunit SRP54 [K03106; EC 3.6.5.4]
- ftsY (NEE14_003605): fused signal recognition particle receptor [K03110]
- tatA (NEE14_000805): sec-independent protein translocase protein TatA [K03116]
- tatC (NEE14_000810): sec-independent protein translocase protein TatC [K03118]
- yajC (NEE14_006760): preprotein translocase subunit YajC [K03210]
- yidC (NEE14_007500): YidC/Oxa1 family membrane protein insertase [K03217]
- secDF (NEE14_013595): SecD/SecF fusion protein [K12257]
